Organism: Brassica rapa
Source: PlantRegMap
Method: promoter motif matches that lie in conserved elements or pass the FunTFBS conservation filter

Targets with a functional binding site (FunTFBS) (97):
LOC103855761 LOC103870629 LOC103865338 LOC103840934 TRNAI-AAU LOC103828966 LOC103870527 LOC103840954 LOC103866709 LOC103830262 LOC103865259 LOC103872757 LOC103848852 LOC103862751 LOC103856136 TRNAA-UGC LOC103871728 LOC103861560 LOC103832270 LOC103837923 LOC103859115 LOC103829307 LOC103844730 LOC103871399 LOC103834717
LOC103833336 LOC103861465 LOC103835750 LOC103843088 LOC103850952 LOC103839674 LOC103870555 LOC103866285 LOC103860786 LOC103842925 LOC103829504 LOC103852057 LOC103869901 LOC103830809 LOC103850705 LOC103867969 LOC103874672 LOC103845193 LOC103861839 LOC103852485 LOC103864615 LOC103869240 LOC103829302 LOC103873576 LOC103870791
LOC103865985 LOC103845365 LOC103870889 LOC103835267 LOC103835322 LOC103871534 LOC103869073 LOC103845164 LOC103875250 LOC103865115 LOC103858523 LOC103858628 LOC103874158 LOC103855820 LOC103850398 LOC103843425 LOC103835064 LOC103865591 LOC103831104 LOC103865155 LOC103861202 LOC103833216 LOC103832951 LOC103866759 LOC103869157
LOC103875018 LOC103852058 LOC103834039 LOC103868431 LOC103827790 LOC103873819 LOC103860788 LOC103835230 LOC103868664 LOC103845890 LOC103859660 LOC103863812 LOC103846832 LOC103866528 LOC103869416 LOC103828065 LOC103866761 LOC103846452 LOC103854114 LOC103837108 LOC103851656 LOC103843613

Targets with a motif in a conserved element (531):
LOC103827555, LOC103827627, LOC103827633, LOC103827977, LOC103827979, LOC103828023, LOC103828251, LOC103828360, LOC103828361, LOC103828654, LOC103828915, LOC103828971, LOC103829154, LOC103829613, LOC103829630, LOC103829661, LOC103829777, LOC103829951, LOC103830040, LOC103830123, LOC103830135, LOC103830272, LOC103830273, LOC103830278, LOC103830285,
LOC103830323, LOC103830345, LOC103830365, LOC103830521, LOC103830585, LOC103830651, LOC103830730, LOC103830754, LOC103830944, LOC103830962, LOC103831003, LOC103831097, LOC103831173, LOC103831298, LOC103831345, LOC103831348, LOC103831543, LOC103831625, LOC103831627, LOC103831671, LOC103831744, LOC103831792, LOC103831794, LOC103832068, LOC103832121,
LOC103832182, LOC103832229, LOC103832257, LOC103832292, LOC103832331, LOC103832370, LOC103832389, LOC103832550, LOC103832651, LOC103832707, LOC103832787, LOC103832808, LOC103832872, LOC103832878, LOC103833061, LOC103833072, LOC103833231, LOC103833333, LOC103833452, LOC103834004, LOC103834005, LOC103834153, LOC103834246, LOC103834430, LOC103834523,
LOC103834611, LOC103834754, LOC103834888, LOC103834950, LOC103835080, LOC103835086, LOC103835103, LOC103835126, LOC103835139, LOC103835140, LOC103835148, LOC103835222, LOC103835250, LOC103835327, LOC103835338, LOC103835342, LOC103835601, LOC103835821, LOC103835972, LOC103835987, LOC103835988, LOC103835990, LOC103836058, LOC103836193, LOC103836305,
LOC103836322, LOC103836365, LOC103836522, LOC103836802, LOC103836979, LOC103836981, LOC103837009, LOC103837241, LOC103837295, LOC103837313, LOC103837346, LOC103837362, LOC103837363, LOC103837460, LOC103837461, LOC103837693, LOC103837697, LOC103837716, LOC103837731, LOC103837953, LOC103838298, LOC103838564, LOC103838634, LOC103838642, LOC103838849,
LOC103839024, LOC103839063, LOC103839171, LOC103839219, LOC103839279, LOC103839508, LOC103839543, LOC103839630, LOC103839768, LOC103839975, LOC103840015, LOC103840054, LOC103840271, LOC103840299, LOC103840475, LOC103840482, LOC103840716, LOC103840802, LOC103840959, LOC103841142, LOC103841188, LOC103841324, LOC103841554, LOC103841588, LOC103841701,
LOC103841748, LOC103841766, LOC103841786, LOC103842019, LOC103842075, LOC103842091, LOC103842208, LOC103842226, LOC103842258, LOC103842359, LOC103842492, LOC103842639, LOC103842731, LOC103842770, LOC103842881, LOC103842899, LOC103842952, LOC103842953, LOC103843096, LOC103843133, LOC103843190, LOC103843206, LOC103843664, LOC103844069, LOC103844100,
LOC103844112, LOC103844229, LOC103844417, LOC103844469, LOC103844612, LOC103844640, LOC103844653, LOC103844673, LOC103844819, LOC103844832, LOC103845150, LOC103845186, LOC103845232, LOC103845244, LOC103845261, LOC103845291, LOC103845358, LOC103845420, LOC103845496, LOC103845612, LOC103845680, LOC103845693, LOC103845699, LOC103845719, LOC103845823,
LOC103845846, LOC103846033, LOC103846035, LOC103846101, LOC103846302, LOC103846387, LOC103846427, LOC103846603, LOC103846661, LOC103846662, LOC103846681, LOC103846705, LOC103846708, LOC103846748, LOC103846759, LOC103846763, LOC103846765, LOC103846797, LOC103846821, LOC103846855, LOC103846873, LOC103847182, LOC103847366, LOC103847377, LOC103847398,
LOC103847712, LOC103848086, LOC103848101, LOC103848184, LOC103848299, LOC103848737, LOC103848906, LOC103848993, LOC103849150, LOC103849210, LOC103849384, LOC103849451, LOC103849530, LOC103849542, LOC103849746, LOC103850043, LOC103850083, LOC103850112, LOC103850119, LOC103850122, LOC103850218, LOC103850247, LOC103850376, LOC103850479, LOC103850520,
LOC103850665, LOC103850709, LOC103850734, LOC103850926, LOC103850996, LOC103851108, LOC103851128, LOC103851236, LOC103851393, LOC103851517, LOC103851625, LOC103851650, LOC103851692, LOC103851772, LOC103851813, LOC103851819, LOC103851853, LOC103851860, LOC103851886, LOC103851956, LOC103852024, LOC103852123, LOC103852126, LOC103852142, LOC103852216,
LOC103852360, LOC103852388, LOC103852539, LOC103852837, LOC103852907, LOC103853259, LOC103853317, LOC103853557, LOC103853627, LOC103853825, LOC103853883, LOC103853965, LOC103854066, LOC103854138, LOC103854193, LOC103854223, LOC103854363, LOC103854452, LOC103854455, LOC103854504, LOC103854510, LOC103854705, LOC103854715, LOC103854785, LOC103854895,
LOC103854978, LOC103855142, LOC103855213, LOC103855314, LOC103855422, LOC103855485, LOC103855568, LOC103855593, LOC103855744, LOC103855859, LOC103855940, LOC103856089, LOC103856091, LOC103856094, LOC103856182, LOC103856357, LOC103856572, LOC103856578, LOC103856607, LOC103856647, LOC103856648, LOC103856724, LOC103856790, LOC103857034, LOC103857256,
LOC103857286, LOC103857629, LOC103857674, LOC103857818, LOC103857846, LOC103857882, LOC103857986, LOC103858033, LOC103858149, LOC103858159, LOC103858160, LOC103858197, LOC103858198, LOC103858370, LOC103858443, LOC103858505, LOC103858583, LOC103858812, LOC103858849, LOC103858950, LOC103858965, LOC103858976, LOC103858990, LOC103859010, LOC103859066,
LOC103859139, LOC103859194, LOC103859261, LOC103859281, LOC103859286, LOC103859338, LOC103859348, LOC103859519, LOC103859706, LOC103859751, LOC103859963, LOC103860082, LOC103860214, LOC103860248, LOC103860322, LOC103860423, LOC103860525, LOC103860532, LOC103860533, LOC103860676, LOC103860959, LOC103860996, LOC103861196, LOC103861270, LOC103861659,
LOC103861739, LOC103861947, LOC103862043, LOC103862117, LOC103862196, LOC103862301, LOC103862322, LOC103862417, LOC103862481, LOC103862737, LOC103862816, LOC103862826, LOC103863005, LOC103863447, LOC103863458, LOC103863472, LOC103863759, LOC103863824, LOC103863964, LOC103864006, LOC103864049, LOC103864050, LOC103864070, LOC103864081, LOC103864151,
LOC103864439, LOC103864492, LOC103864551, LOC103864767, LOC103864791, LOC103864993, LOC103865110, LOC103865116, LOC103865459, LOC103865552, LOC103865561, LOC103865660, LOC103865672, LOC103865736, LOC103865791, LOC103865879, LOC103865933, LOC103866040, LOC103866230, LOC103866231, LOC103866288, LOC103866296, LOC103866594, LOC103866643, LOC103866679,
LOC103866758, LOC103866832, LOC103866978, LOC103867010, LOC103867019, LOC103867077, LOC103867252, LOC103867283, LOC103867348, LOC103867415, LOC103867590, LOC103867832, LOC103867903, LOC103868148, LOC103868182, LOC103868379, LOC103868476, LOC103868478, LOC103868506, LOC103868599, LOC103868638, LOC103868662, LOC103868679, LOC103869049, LOC103869287,
LOC103869311, LOC103869341, LOC103869732, LOC103869851, LOC103869966, LOC103870089, LOC103870201, LOC103870206, LOC103870463, LOC103870496, LOC103870614, LOC103870656, LOC103870658, LOC103870663, LOC103870668, LOC103870709, LOC103870727, LOC103870857, LOC103870925, LOC103870939, LOC103871115, LOC103871119, LOC103871172, LOC103871219, LOC103871348,
LOC103871434, LOC103871484, LOC103871567, LOC103871894, LOC103872012, LOC103872098, LOC103872250, LOC103872265, LOC103872297, LOC103872335, LOC103872340, LOC103872407, LOC103872463, LOC103872554, LOC103872627, LOC103872682, LOC103872684, LOC103872703, LOC103872801, LOC103872803, LOC103872869, LOC103872946, LOC103873044, LOC103873151, LOC103873219,
LOC103873494, LOC103873656, LOC103873730, LOC103873979, LOC103874008, LOC103874017, LOC103874037, LOC103874040, LOC103874206, LOC103874208, LOC103874371, LOC103874406, LOC103874482, LOC103874571, LOC103874852, LOC103874939, LOC103874945, LOC103875154, LOC103875198, LOC103875270, LOC103875382, LOC103875404, LOC103875405, MIR160A, MIR5720,
TRNAA-AGC, TRNAC-GCA, TRNAE-UUC, TRNAL-AAG, TRNAS-GCU, TRNAV-UAC

Regulon: LOC103842544 targets
Product: protein indeterminate-domain 11
